Glyoxylate and dicarboxylate metabolism - Parvimonas parva
KEGG pathway ppag00630
Organism: Parvimonas parva (Prokaryotes > Bacteria > other Bacillota > Parvimonas)
Genes are placed on KEGG's reference pathway by orthology. The organism may not use every step.
Only part of this genome's gene assignments is listed here.
Class: Metabolism > Carbohydrate metabolism

Reactions
  Glycine => Ammonia. Glycine + Tetrahydrofolate + NAD+ <=> 5,10-Methylenetetrahydrofolate + Ammonia + CO2 + NADH + H+ (R01221, EC 1.4.1.27). Catalysed by glycine cleavage system P protein (glycine dehydrogenase) subunit 1: gcvPA (GAI15033_00670); dihydrolipoyl dehydrogenase: lpdA_1 (GAI15033_03940), lpdA_2 (GAI15033_04680); glycine cleavage system T protein (aminomethyltransferase): gcvT (GAI15033_00680); glycine cleavage system H protein: gcvH (GAI15033_09730).
